DNA damage response > homologous recombination repair (HR) > BRCC DNA-damage response complex > component BRCC36
Medicago truncatula, MapMan bin assignment (PLAZA 5.0)

Identifier: 14.3.2.2
Parent bin: DNA damage response > homologous recombination repair (HR) > BRCC DNA-damage response complex

Genes assigned to this bin (1):
- Medtr2g103110
